IMP biosynthesis via salvage pathway in Gimesia fumaroli

Class: Purine metabolism. Proteins placed by automatic annotation (unreviewed entries).

Sub-pathway: IMP from hypoxanthine
Step 1 of 1: hypoxanthine phosphoribosyltransferase (EC 2.4.2.8). Genes: hpt (Enr17x_00050, A0A518I4J6)
  GMP + diphosphate = guanine + 5-phospho-alpha-D-ribose 1-diphosphate [RHEA:25424]
  IMP + diphosphate = hypoxanthine + 5-phospho-alpha-D-ribose 1-diphosphate [RHEA:17973]
